Cholinephosphotransferase 1 (Choline/EthanolaminePhosphoTransferase, cept-1, UniProt G5EC09)

Organism: Caenorhabditis elegans

Reactions catalysed:
CDP-Choline => PC(16:0/16:0) + DG(16:0/16:0/0:0)